Organism: Gottschalkia acidurici 9a. Proteins placed by automatic annotation (unreviewed entries).

Sub-pathway: D-glyceraldehyde 3-phosphate and glycerone phosphate from D-glucose
Step 2 of 4: glucose-6-phosphate isomerase (EC 5.3.1.9). Genes: pgiB (Curi_c05940, K0AUW2)
  alpha-D-glucose 6-phosphate = beta-D-fructose 6-phosphate [RHEA:11816]
Step 3 of 4: 6-phosphofructokinase (EC 2.7.1.11). Genes: pfkA (Curi_c20210, K0B274)
  beta-D-fructose 6-phosphate + ATP = beta-D-fructose 1,6-bisphosphate + ADP + H(+) [RHEA:16109]

Sub-pathway: D-glyceraldehyde 3-phosphate from glycerone phosphate
Step 1 of 1: triose-phosphate isomerase (EC 5.3.1.1). Genes: tpiA (Curi_c10900, K0AY14)
  D-glyceraldehyde 3-phosphate = dihydroxyacetone phosphate [RHEA:18585]

Sub-pathway: pyruvate from D-glyceraldehyde 3-phosphate
Step 2 of 5: phosphoglycerate kinase (EC 2.7.2.3). Genes: pgk (Curi_c10890, K0AW49)
  (2R)-3-phosphoglycerate + ATP = (2R)-3-phospho-glyceroyl phosphate + ADP [RHEA:14801]
Step 3 of 5: phosphoglycerate mutase (2,3-diphosphoglycerate-dependent) (EC 5.4.2.11); phosphoglycerate mutase (2,3-diphosphoglycerate-independent) (EC 5.4.2.12). Genes: gpmI (Curi_c10910, K0AZG8)
  (2R)-2-phosphoglycerate = (2R)-3-phosphoglycerate [RHEA:15901]
Step 4 of 5: phosphopyruvate hydratase (EC 4.2.1.11). Genes: eno (Curi_c10920, K0B0D4)
  (2R)-2-phosphoglycerate = phosphoenolpyruvate + H2O [RHEA:10164]
Step 5 of 5: pyruvate kinase (EC 2.7.1.40). Genes: pyk (Curi_c20200, K0B0G2)
  pyruvate + ATP = phosphoenolpyruvate + ADP + H(+) [RHEA:18157]

Pathway: glycolysis (carbohydrate degradation) in Gottschalkia acidurici 9a.
